# Virion - Herpesvirus - Herpailurus yagouaroundi (jaguarundi)
KEGG pathway pyu03266
Organism: Herpailurus yagouaroundi (jaguarundi) (Eukaryotes > Animals > Mammals > Carnivora)
The steps and any description are KEGG's general ones. This genome's genes are matched to them by orthology.
Class: Genetic Information Processing > Information processing in viruses

[Genes]
* IDE (121036995): insulin-degrading enzyme isoform X1 [K01408; EC 3.4.24.56]
* TNFRSF14 (121019459): tumor necrosis factor receptor superfamily member 14 isoform X1 [K05152]
* NECTIN1 (121035521): nectin-1 isoform X1 [K06081]
* ITGA5 (121038440): integrin alpha-5 [K06484]
* ITGB3 (121020145): integrin beta-3 [K06493]
* NECTIN2 (121018581): nectin-2 isoform X1 [K06531]
* IGF2R (121013221): cation-independent mannose-6-phosphate receptor [K06564]
* 121017603: paired immunoglobulin-like type 2 receptor [K15411]
* PILRA (121017621): paired immunoglobulin-like type 2 receptor [K15411]
